A KEGG organism pathway
Organism: Diaphorobacter aerolatus (Prokaryotes > Bacteria > Betaproteobacteria > Diaphorobacter)
Derived from the reference map by orthology, which does not show that the pathway is active here.

Reaction sequence 1 (genes listed for only part of it)
(1) S,S-Dimethyl-beta-propiothetin => 3-(Methylthio)propanoate. Reaction R10333. No gene is listed for this step.
(2) 3-(Methylthio)propanoate => 3-(Methylthio)propanoyl-CoA. ATP + 3-(Methylthio)propanoate + CoA <=> AMP + Diphosphate + 3-(Methylthio)propanoyl-CoA (R10820, EC 6.2.1.44). Catalysed by 3-(methylthio)propionyl---CoA ligase: H9K75_21915, H9K75_23055.
(3) 3-(Methylthio)propanoyl-CoA => 3-(Methylthio)acryloyl-CoA. 3-(Methylthio)propanoyl-CoA + Acceptor <=> 3-(Methylthio)acryloyl-CoA + Reduced acceptor (R11130, EC 1.3.99.41). Catalysed by 3-(methylsulfanyl)propanoyl-CoA dehydrogenase: H9K75_05220, H9K75_22390.
(4) 3-(Methylthio)acryloyl-CoA => Methanethiol + Acetaldehyde. Reaction R10936. No gene is listed for this step.

Further reactions
- Sulfate <=> Adenylyl sulfate. ATP + Sulfate <=> Diphosphate + Adenylyl sulfate (R00529, EC 2.7.7.4). Catalysed by sulfate adenylyltransferase subunit 1: H9K75_02505; sulfate adenylyltransferase subunit 2: cysD (H9K75_02500).
- 3'-Phosphoadenylyl sulfate => Sulfite. Thioredoxin + 3'-Phosphoadenylyl sulfate <=> Thioredoxin disulfide + Sulfite + Adenosine 3',5'-bisphosphate (R02021, EC 1.8.4.8). Catalysed by phosphoadenosine phosphosulfate reductase: H9K75_11825.
- Sulfite <=> Hydrogen sulfide. Hydrogen sulfide + 3 NADP+ + 3 H2O <=> Sulfite + 3 NADPH + 3 H+ (R00858, EC 1.8.1.2). Catalysed by sulfite reductase (NADPH) flavoprotein alpha-component: H9K75_00960.
- L-Serine => O-Acetyl-L-serine. L-Serine + Acetyl-CoA <=> O-Acetyl-L-serine + CoA (R00586, EC 2.3.1.30). Catalysed by serine O-acetyltransferase: cysE (H9K75_05545).
- Thiosulfate => Tetrathionate. 2 Thiosulfate + 2 Ferricytochrome c <=> Tetrathionate + 2 Ferrocytochrome c (R00029, EC 1.8.2.2). Catalysed by thiosulfate dehydrogenase: H9K75_02665.
- Thiosulfate => Sulfate. Thiosulfate + 5 H2O + 8 Ferricytochrome c <=> 2 Sulfate + 8 Ferrocytochrome c + 10 H+ (R10151). Catalysed by L-cysteine S-thiosulfotransferase: soxA (H9K75_21785); L-cysteine S-thiosulfotransferase: soxX (H9K75_21790); sulfane dehydrogenase subunit SoxC: soxC (H9K75_21765); sulfur-oxidizing protein SoxY: H9K75_06510, soxY (H9K75_21775); sulfur-oxidizing protein SoxZ: soxZ (H9K75_21780); S-disulfanyl-L-cysteine oxidoreductase SoxD: H9K75_21770.
- Hydrogen sulfide => Sulfur. Hydrogen sulfide + 2 Ferricytochrome c <=> Sulfur + 2 Ferrocytochrome c + 2 H+ (R09499, EC 1.8.2.3). Catalysed by sulfide dehydrogenase [flavocytochrome c] flavoprotein chain: H9K75_06495; cytochrome subunit of sulfide dehydrogenase: H9K75_06490.
- Thiosulfate => Sulfite. Thiosulfate + Cyanide ion <=> Sulfite + Thiocyanate (R01931, EC 2.8.1.1). Catalysed by thiosulfate/3-mercaptopyruvate sulfurtransferase: H9K75_06765, H9K75_11415, H9K75_21835.

Other genes on the map
- H9K75_02345: sulfate ABC transporter substrate-binding protein [K02048]
- cysT (H9K75_02340): sulfate ABC transporter permease subunit CysT [K02046]
- cysW (H9K75_02335): sulfate ABC transporter permease subunit CysW [K02047]
- H9K75_02330: sulfate ABC transporter ATP-binding protein [K02045; EC 7.3.2.3]
- tauA (H9K75_07925): taurine ABC transporter substrate-binding protein [K15551]
- H9K75_07935: ABC transporter permease subunit [K15552]
- H9K75_07930: ATP-binding cassette domain-containing protein [K10831; EC 7.6.2.7]
- H9K75_03540: ABC transporter substrate-binding protein [K15553]

This pathway is Sulfur metabolism - Diaphorobacter aerolatus.
KEGG pathway daer00920
Class: Metabolism > Energy metabolism

Modules complete in this genome
- Cysteine biosynthesis, serine => cysteine (M00021)
- Sulfide oxidation, sulfide => sulfur (M00985)
